Organism: Chenopodium quinoa
Source: MapMan bin assignment (PLAZA 5.0)

Flavoprotein component SDH1 (4):
- LOC110736916 (succinate dehydrogenase [ubiquinone] flavoprotein subunit, mitochondrial-like)
- AUR62005148
- LOC110685786 (succinate dehydrogenase [ubiquinone] flavoprotein subunit, mitochondrial-like)
- LOC110682479 (succinate dehydrogenase [ubiquinone] flavoprotein subunit, mitochondrial-like)

Iron-sulphur component SDH2 (4):
- LOC110717784 (succinate dehydrogenase [ubiquinone] iron-sulfur subunit 3, mitochondrial-like)
- LOC110740304 (succinate dehydrogenase [ubiquinone] iron-sulfur subunit 2, mitochondrial-like)
- LOC110711834 (succinate dehydrogenase [ubiquinone] iron-sulfur subunit 2, mitochondrial-like)
- LOC110681710 (succinate dehydrogenase [ubiquinone] iron-sulfur subunit 3, mitochondrial-like)

Membrane-anchor component SDH3 (2):
AUR62012872 LOC110702017

Membrane-anchor component SDH4 (2):
- LOC110702017 (succinate dehydrogenase [ubiquinone] cytochrome b subunit, mitochondrial-like)
- AUR62012872

Component SDH5 (2):
- LOC110709238 (succinate dehydrogenase subunit 5, mitochondrial-like)
- LOC110737771 (succinate dehydrogenase subunit 5, mitochondrial-like)

Component SDH6 (2):
- AUR62020205
- LOC110688188 (succinate dehydrogenase subunit 6, mitochondrial-like)

Component SDH7 (2):
- AUR62031035
- LOC110700449 (succinate dehydrogenase subunit 7A, mitochondrial-like)

Component SDH8 (2):
- AUR62011331
- AUR62016730

MapMan bin: Cellular respiration > tricarboxylic acid cycle > succinate dehydrogenase complex > components
Identifier: 2.3.6.1
Parent bin: Cellular respiration > tricarboxylic acid cycle > succinate dehydrogenase complex
Child terms with annotated genes: Cellular respiration > tricarboxylic acid cycle > succinate dehydrogenase complex > components > flavoprotein component SDH1 (4); Cellular respiration > tricarboxylic acid cycle > succinate dehydrogenase complex > components > iron-sulphur component SDH2 (4); Cellular respiration > tricarboxylic acid cycle > succinate dehydrogenase complex > components > membrane-anchor component SDH3 (2); Cellular respiration > tricarboxylic acid cycle > succinate dehydrogenase complex > components > membrane-anchor component SDH4 (2); Cellular respiration > tricarboxylic acid cycle > succinate dehydrogenase complex > components > component SDH5 (2); Cellular respiration > tricarboxylic acid cycle > succinate dehydrogenase complex > components > component SDH6 (2); Cellular respiration > tricarboxylic acid cycle > succinate dehydrogenase complex > components > component SDH7 (2); Cellular respiration > tricarboxylic acid cycle > succinate dehydrogenase complex > components > component SDH8 (2)
